Vesicle trafficking > post-Golgi trafficking > target membrane fusion > membrane fusion complexes > non-SNARE-type phytolongin
Avicennia marina, MapMan bin assignment (PLAZA 5.0)

Identifier: 22.3.5.1.6
Parent bin: Vesicle trafficking > post-Golgi trafficking > target membrane fusion > membrane fusion complexes

Genes assigned to this bin (2):
- MSTRG.1611
- MSTRG.8649
